Pathway: Terpenoid backbone biosynthesis - Neomoorella thermoacetica DSM 2955
KEGG pathway mthz00900
Organism: Neomoorella thermoacetica DSM 2955 (Prokaryotes > Bacteria > Clostridia > Neomoorella)
Genes are placed on KEGG's reference pathway by orthology. The organism may not use every step.
Class: Metabolism > Metabolism of terpenoids and polyketides

C5 isoprenoid biosynthesis, non-mevalonate pathway (module M00096, complete in this genome):
Step 1: D-Glyceraldehyde 3-phosphate + Pyruvate <=> 1-Deoxy-D-xylulose 5-phosphate. Pyruvate + D-Glyceraldehyde 3-phosphate <=> 1-Deoxy-D-xylulose 5-phosphate + CO2 (R05636, EC 2.2.1.7). Catalysed by 1-deoxy-D-xylulose-5-phosphate synthase: dxs2 (MOTHA_c15860).
Step 2: 1-Deoxy-D-xylulose 5-phosphate => 2-C-Methyl-D-erythritol 4-phosphate. 2-C-Methyl-D-erythritol 4-phosphate + NADP+ <=> 1-Deoxy-D-xylulose 5-phosphate + NADPH + H+ (R05688, EC 1.1.1.267). Catalysed by 1-deoxy-D-xylulose-5-phosphate reductoisomerase: dxr (MOTHA_c10890).
Step 3: 2-C-Methyl-D-erythritol 4-phosphate => 4-(Cytidine 5'-diphospho)-2-C-methyl-D-erythritol. 2-C-Methyl-D-erythritol 4-phosphate + CTP <=> 4-(Cytidine 5'-diphospho)-2-C-methyl-D-erythritol + Diphosphate (R05633, EC 2.7.7.60). Catalysed by 2-C-methyl-D-erythritol 4-phosphate cytidylyltransferase: ispD (MOTHA_c26440).
Step 4: 4-(Cytidine 5'-diphospho)-2-C-methyl-D-erythritol => 2-Phospho-4-(cytidine 5'-diphospho)-2-C-methyl-D-erythritol. 4-(Cytidine 5'-diphospho)-2-C-methyl-D-erythritol + ATP <=> 2-Phospho-4-(cytidine 5'-diphospho)-2-C-methyl-D-erythritol + ADP (R05634, EC 2.7.1.148). Catalysed by 4-diphosphocytidyl-2-C-methyl-D-erythritol kinase: ispE (MOTHA_c00760).
Step 5: 2-Phospho-4-(cytidine 5'-diphospho)-2-C-methyl-D-erythritol => 2-C-Methyl-D-erythritol 2,4-cyclodiphosphate. 2-Phospho-4-(cytidine 5'-diphospho)-2-C-methyl-D-erythritol <=> 2-C-Methyl-D-erythritol 2,4-cyclodiphosphate + CMP (R05637, EC 4.6.1.12). Catalysed by 2-C-methyl-D-erythritol 2,4-cyclodiphosphate synthase: ispF (MOTHA_c26430).
Step 6: 2-C-Methyl-D-erythritol 2,4-cyclodiphosphate => 1-Hydroxy-2-methyl-2-butenyl 4-diphosphate. 2-C-Methyl-D-erythritol 2,4-cyclodiphosphate + 2 Reduced ferredoxin <=> 1-Hydroxy-2-methyl-2-butenyl 4-diphosphate + H2O + 2 Oxidized ferredoxin (R08689, EC 1.17.7.1). Catalysed by (E)-4-hydroxy-3-methylbut-2-enyl-diphosphate synthase: ispG (MOTHA_c10910). Alternatively: 1-Hydroxy-2-methyl-2-butenyl 4-diphosphate + H2O + Oxidized flavodoxin <=> 2-C-Methyl-D-erythritol 2,4-cyclodiphosphate + Reduced flavodoxin (R10859, EC 1.17.7.3). Catalysed by (E)-4-hydroxy-3-methylbut-2-enyl-diphosphate synthase: ispG.
Step 7: 1-Hydroxy-2-methyl-2-butenyl 4-diphosphate => Isopentenyl diphosphate. Reaction R05884. No gene is listed for this step.
Step 8: Isopentenyl diphosphate <=> Dimethylallyl diphosphate (R01123, EC 5.3.3.2). Catalysed by isopentenyl-diphosphate Delta-isomerase: fni (MOTHA_c13990).

C10-C20 isoprenoid biosynthesis, bacteria (module M00364, complete in this genome):
Step 1: Dimethylallyl diphosphate + Isopentenyl diphosphate => Geranyl diphosphate. Dimethylallyl diphosphate + Isopentenyl diphosphate <=> Diphosphate + Geranyl diphosphate (R01658, EC 2.5.1.1). Catalysed by geranylgeranyl diphosphate synthase, type II: MOTHA_c15880.
Step 2: Geranyl diphosphate + Isopentenyl diphosphate => trans,trans-Farnesyl diphosphate. Geranyl diphosphate + Isopentenyl diphosphate <=> Diphosphate + trans,trans-Farnesyl diphosphate (R02003, EC 2.5.1.10). Catalysed by geranylgeranyl diphosphate synthase, type II: MOTHA_c15880.
Step 3: trans,trans-Farnesyl diphosphate + Isopentenyl diphosphate => Geranylgeranyl diphosphate. trans,trans-Farnesyl diphosphate + Isopentenyl diphosphate <=> Diphosphate + Geranylgeranyl diphosphate (R02061, EC 2.5.1.29). Catalysed by geranylgeranyl diphosphate synthase, type II: MOTHA_c15880.

Further reactions:
* Acetyl-CoA <=> Acetoacetyl-CoA. 2 Acetyl-CoA <=> CoA + Acetoacetyl-CoA (R00238, EC 2.3.1.9). Catalysed by acetyl-CoA C-acetyltransferase: thlA (MOTHA_c13270).
* trans-Anhydromevalonate 5-phosphate => Isopentenyl phosphate. trans-Anhydromevalonate 5-phosphate <=> Isopentenyl phosphate + CO2 (R12895, EC 4.1.1.126). Catalysed by flavin prenyltransferase: pad1 (MOTHA_c00980).
* trans,trans-Farnesyl diphosphate => di-trans,poly-cis-Undecaprenyl diphosphate. trans,trans-Farnesyl diphosphate + 8 Isopentenyl diphosphate <=> di-trans,poly-cis-Undecaprenyl diphosphate + 8 Diphosphate (R06447, EC 2.5.1.31). Catalysed by undecaprenyl diphosphate synthase: uppS (MOTHA_c10860).
* trans,trans-Farnesyl diphosphate => all-trans-Heptaprenyl diphosphate. trans,trans-Farnesyl diphosphate + 4 Isopentenyl diphosphate <=> all-trans-Heptaprenyl diphosphate + 4 Diphosphate (R09247, EC 2.5.1.30). Catalysed by heptaprenyl diphosphate synthase component 2: hepT2 (MOTHA_c13190).

Other genes on the map:
* MOTHA_c14000: hypothetical protein [K02945]

Modules complete in this genome:
* C10-C20 isoprenoid biosynthesis, bacteria (M00364)
* C5 isoprenoid biosynthesis, non-mevalonate pathway (M00096)
